Vesicle-mediated transport

Organism: Gallus gallus
Source: Reactome R-GGA-5653656

Inferred computationally, by protein orthology, from the curated human pathway; names of forms and residue numbers follow that pathway's proteins.

Contains the pathways:
- Membrane Trafficking
- Binding and Uptake of Ligands by Scavenger Receptors

Members (sub-pathways included) (465): A0A1D5PIR0, A0A8V0X9S6, A0A8V0XA34, A0A8V0XA79, A0A8V0XA97, A0A8V0XAD3, A0A8V0XDT2, A0A8V0XE11, A0A8V0XE86, A0A8V0XE96, A0A8V0XEJ0, A0A8V0XGU7, A0A8V0XH58, A0A8V0XJY0, A0A8V0XKS3, A0A8V0XKX6, A0A8V0XKY1, A0A8V0XL67, A0A8V0XL71, A0A8V0XL81, A0A8V0ZXR0, A0A8V0ZXT0, A0A8V0ZYR1, A0A8V1A2X7, A0A8V1A2Y7, A0A8V1A3P2, A0A8V1A3W0, A0A8V1A609, A0A8V1A7S7, A0A8V1AA90, AAK1, ACBD3, ACTR10, ACTR1A, ACTR2, ACTR3, ADRB2, AGFG1, AGPAT3, AGTR1, AKT1, ALS2, ALS2L, AMBP, AMPH, ANKRD27, ANKRD28, AP1B1, AP1G1, AP1M1, AP1S2, AP1S3, AP2A2, AP2B1, AP2M1, AP2S1, AP3B1, AP3S1, AP4B1, AP4E1, AP4M1, AP4S1, APOA1, APOB, APP, ARCN1, AREG, ARF1, ARF3, ARF4, ARF5, ARF6, ARFGAP1, ARFGAP2, ARFGAP3, ARFIP2, ARFRP1, ARL1, ARPC1A, ARPC2, ARPC3, ARPC4, ASPR, BET1, BICD1, BICD2, BIN1, BNIP1, BTC, C1R, C4BPG, CBL, CCZ1, CD36, CD3D, CD4, CD59, CENPE, CFTR, CHM, CHMP2A, CHMP2B, CHMP3, CHMP4B, CHMP4C, CHMP5, CHMP6, CHMP7, CHRM2, CLINT1, CLTA, CLTB, CLTC, CLTCL1, CLVS1, CLVS2, CNIH1, CNIH3, COG1, COG2, COG3, COG4, COG5, COG6, COG7, COLEC11, COLEC12, COPA, COPB1, COPB2, COPE, COPG1, COPG2, COPS2, COPS3, COPS4, COPS5, COPS7B, COPS8, COPZ1, CPD, CTSC, DAB2, DCTN1, DCTN2, DCTN3, DCTN4, DCTN5, DCTN6, DENND1A, DENND1B, DENND2A, DENND2B, DENND2C, DENND2D, DENND3, DENND4A, DENND4C, DENND5A, DENND5B, DNAJC6, DNM1, DNM3, DYL2, DYNC1H1, DYNC1I1, DYNC1I2, DYNC1LI1, DYNC1LI2, DYNLL2, EGF, EGFR, EPGN, EPN2, EPS15, EPS15L1, EREG, F5, FCHO2, FNBP1, FNBP1L, FOLR1, FTH, GAK, GALNT2, GAPVD1, GBF1, GCC1, GCC2, GCOG8, GDI1, GJA1, GJA10, GJA3, GJA4, GJA5, GJA8, GJA9, GJB1, GJB2, GJB3, GJB5, GJB6, GJC1, GJC2, GJD2, GJD4, GOLGA1, GOLGA2, GOLGA4, GOLGB1, GORASP1, GOSR1, GOSR2, GPS1, GRB2, GRIA1, HBA1, HBB, HBE, HBE1, HBEGF, HGS, HIP1, HIP1R, HMGB1, HPS1, HPS4, HSPA8, IGF2R, IL7R, INS, ITSN1, ITSN2, JCHAIN, KDELR2, KDELR3, KIAA0319, KIF11, KIF13B, KIF15, KIF16B, KIF18A, KIF18B, KIF1A, KIF1B, KIF20A, KIF21A, KIF21B, KIF23, KIF26A, KIF26B, KIF27, KIF28P, KIF2A, KIF2C, KIF3A, KIF3C, KIF4B, KIF6, KIF9, KIFAP3, LMAN2, LMAN2L, LOC101747602, LOC101747860, LOC101748987, LOC107050649, LOC107051449, LOC121106432, LOC121107687, LOC424199, M6PR, MADD, MASP1, MIA2, MON1A, MYO6, NAPA, NAPB, NAPG, NBAS, NECAP1, NECAP2, NEDD8, NSF, OCRL, PACSIN1, PACSIN2, PACSIN3, PAFAH1B1, PICALM, PIK3C2A, PIP5K1C, PLA2G4A, PLA2G6, PLIN4, PPP6R3, PRDX1, PREB, PUM1, RAB10, RAB11A, RAB12, RAB21, RAB27A, RAB30, RAB32, RAB33B, RAB35, RAB36, RAB39A, RAB39B, RAB3A, RAB3IL1, RAB3IP, RAB43, RAB4A, RAB5B, RAB5C, RAB6A, RAB7A, RAB7B, RAB8A, RAB8B, RAB9B, RABEPK, RABGAP1, RABGEF1, RACGAP1, RCJMB04_17f16, RCJMB04_19g16, RCJMB04_19h8, RCJMB04_19l10, RCJMB04_1p1, RCJMB04_23h2, RCJMB04_24h4, RCJMB04_28a9, RCJMB04_3m6, RCJMB04_4e15, RCJMB04_8i9, REPS1, REPS2, RGP1, RHOBTB3, RIC1, RIN2, RIN3, RINT1, RPS27A, S100F, SAR1B, SBF1, SBF2, SCARB1, SCARB2, SCOC, SEC13, SEC16A, SEC16B, SEC22C, SEC23A, SEC23IP, SEC24A, SEC24B, SEC24C, SEC24D, SEC31A, SEC31B, SERPINA1, SH3D19, SH3GL1, SH3GL2, SH3GL3, SH3KBP1, SLC18A3, SLC2A8, SNAP29, SNAP91, SNX18, SNX2, SNX5, SNX9, SORT1, SPIA9, SPTAN1, SPTB, SPTBN1, SPTBN2, SPTBN5, SRC, STAB1, STAB2, STAM, STAM2, STON1, STON2, STX16, STX18, STX6, SURF4, SYNJ1, SYNJ2, SYS1, SYT1, SYT11, SYT2, SYT8, SYT9, TBC1D13, TBC1D14, TBC1D15, TBC1D16, TBC1D2, TBC1D24, TBC1D7, TBC1D8B, TF, TFG, TFRC, TGFA, TGOLN2, TJP1, TMED10, TMED2, TMED3, TMED7, TMEM115, TMF1, TOR1A, TOR1B, TPD52, TPD52L1, TRAPPC10, TRAPPC2, TRAPPC2L, TRAPPC3, TRAPPC4, TRAPPC5, TRAPPC6A, TRAPPC9, TSC1, TSC2, UBA52, UBQLN1, ULK1, USE1, USO1, USP6NL, VAMP3, VAMP4, VAMP7, VPS45, VPS4A, VPS4B, VPS51, VPS53, VPS54, VTA1, VTI1A, WASL, YIPF6, YKT6, YWHAE, ZW10